Organism: Pandoraea sputorum. Proteins placed by automatic annotation (unreviewed entries).

Member: phenylacetate--CoA ligase (EC 6.2.1.30). Genes: paaK_2 (SAMEA4530655_04537, A0A239SUR3)
  2-phenylacetate + ATP + CoA = phenylacetyl-CoA + AMP + diphosphate [RHEA:20956]

Pathway: phenylacetate degradation (aromatic compound metabolism) in Pandoraea sputorum.
